# Cell wall organisation > cellulose > cellulose synthase complex (CSC) > CSC components

Organism: Triticum aestivum
Source: MapMan bin assignment (PLAZA 5.0)

Cell wall organisation > cellulose > cellulose synthase complex (CSC) > CSC components > cellulose synthase (CesA) (25):
- LOC123040329 (probable cellulose synthase A catalytic subunit 1 [UDP-forming])
- LOC123045072 (cellulose synthase A catalytic subunit 7 [UDP-forming])
- LOC123051534 (probable cellulose synthase A catalytic subunit 8 [UDP-forming])
- LOC123062060 (cellulose synthase A catalytic subunit 4 [UDP-forming])
- LOC123070786 (cellulose synthase A catalytic subunit 4 [UDP-forming])
- LOC123079172 (cellulose synthase A catalytic subunit 4 [UDP-forming])
- LOC123087751 (probable cellulose synthase A catalytic subunit 3 [UDP-forming])
- LOC123103847 (cellulose synthase A catalytic subunit 9 [UDP-forming])
- LOC123105553 (probable cellulose synthase A catalytic subunit 2 [UDP-forming])
- LOC123112076 (cellulose synthase A catalytic subunit 9 [UDP-forming])
- LOC123113861 (probable cellulose synthase A catalytic subunit 2 [UDP-forming])
- LOC123114184 (probable cellulose synthase A catalytic subunit 3 [UDP-forming])
- LOC123114600 (probable cellulose synthase A catalytic subunit 1 [UDP-forming])
- LOC123120720 (cellulose synthase A catalytic subunit 7 [UDP-forming])
- LOC123121610 (cellulose synthase A catalytic subunit 9 [UDP-forming])
- LOC123123364 (probable cellulose synthase A catalytic subunit 2 [UDP-forming])
- LOC123123672 (probable cellulose synthase A catalytic subunit 3 [UDP-forming])
- LOC123131945 (probable cellulose synthase A catalytic subunit 1 [UDP-forming])
- LOC123135952 (probable cellulose synthase A catalytic subunit 1 [UDP-forming])
- LOC123153473 (putative cellulose synthase A catalytic subunit 11 [UDP-forming])
- LOC123171160 (putative cellulose synthase A catalytic subunit 11 [UDP-forming])
- LOC123180675 (probable cellulose synthase A catalytic subunit 1 [UDP-forming])
- LOC123180992 (cellulose synthase A catalytic subunit 7 [UDP-forming]-like)
- LOC123187455 (probable cellulose synthase A catalytic subunit 8 [UDP-forming])
- LOC542808 (probable cellulose synthase A catalytic subunit 8 [UDP-forming])

Cell wall organisation > cellulose > cellulose synthase complex (CSC) > CSC components > class-A endo-1,4-beta-glucanase (KOR) (10):
LOC123045894, LOC123053772, LOC123073711, LOC123085756, LOC123086949, LOC123091027, LOC123092246, LOC123097583, LOC123189651, LOC543071

Identifier: 21.1.1.1
Parent bin: Cell wall organisation > cellulose > cellulose synthase complex (CSC)
Child terms with annotated genes: Cell wall organisation > cellulose > cellulose synthase complex (CSC) > CSC components > cellulose synthase (CesA) (25); Cell wall organisation > cellulose > cellulose synthase complex (CSC) > CSC components > class-A endo-1,4-beta-glucanase (KOR) (10)
